MapMan bin: Cellular respiration > oxidative phosphorylation > alternative NAD(P)H dehydrogenase activities > alternative oxidase (AOx)
Species: Triticum turgidum
Database: MapMan bin assignment (PLAZA 5.0)
Identifier: 2.4.2.2
Parent bin: Cellular respiration > oxidative phosphorylation > alternative NAD(P)H dehydrogenase activities

Genes assigned to this bin (7):
TRITD2Av1G252640, TRITD6Av1G170830, TRITD2Av1G252650, TRITD3Bv1G023890, TRITD2Bv1G214620, TRITD2Bv1G214460, TRITD2Av1G252980
